Organism: Rattus norvegicus (translated from human by orthology)
Evidence: text mining, prediction, high-throughput screens or automatic expansion of pathway diagrams; not curated as such by hand

Text-mined or predicted regulation:
1. Transcription factors without a cited paper, each regulates transcription of [this gene product]: A0A8I5ZMQ8, E2f4, Ets1, Fos, Foxa1, Mitf, Prdm14, Spi1 [PAZAR, DoRothEA confidence D]; A6HID6, Bcl11a, Hhex, Mef2c, Sox13 [ReMap, DoRothEA confidence D]; F7EYG9 [ARACNe-GTEx, ReMap, DoRothEA confidence C]; Hnf4a [HOCOMOCO, PAZAR, DoRothEA confidence C]; Pax5 [ENCODE-proximal]

Target: Lrch3
Identifier: M0R9W9